L-tryptophan biosynthesis in Actinomadura soli

Class: Amino-acid biosynthesis. Proteins placed by automatic annotation (unreviewed entries).

Sub-pathway: L-tryptophan from chorismate
Step 1 of 5: anthranilate synthase (EC 4.1.3.27). Genes: ETD83_23410 (A0A5C4J8U5)
  chorismate + L-glutamine = anthranilate + pyruvate + L-glutamate + H(+) [RHEA:21732]
Step 2 of 5: anthranilate phosphoribosyltransferase (EC 2.4.2.18). Genes: trpD (ETD83_26055, A0A5C4J729)
  N-(5-phospho-beta-D-ribosyl)anthranilate + diphosphate = 5-phospho-alpha-D-ribose 1-diphosphate + anthranilate [RHEA:11768]
Step 4 of 5: indole-3-glycerol-phosphate synthase (EC 4.1.1.48). Genes: trpC (ETD83_28615, A0A5C4J5S4)
  1-(2-carboxyphenylamino)-1-deoxy-D-ribulose 5-phosphate + H(+) = (1S,2R)-1-C-(indol-3-yl)glycerol 3-phosphate + CO2 + H2O [RHEA:23476]
Step 5 of 5: tryptophan synthase (EC 4.2.1.20). Genes: trpB (ETD83_33165, A0A5C4J2G8), trpB (ETD83_28610, A0A5C4J503), trpA (ETD83_28605, A0A5C4J7M6)
  (1S,2R)-1-C-(indol-3-yl)glycerol 3-phosphate + L-serine = D-glyceraldehyde 3-phosphate + L-tryptophan + H2O [RHEA:10532]
